Acetyl-CoA biosynthesis in Parahoeflea halophila

Class: Metabolic intermediate biosynthesis. Proteins placed by automatic annotation (unreviewed entries).

Sub-pathway: acetyl-CoA from acetate
Step 1 of 2: acetate kinase (EC 2.7.2.1). Genes: ackA (SAMN05877838_1320, A0A286I8Q4)
  acetate + ATP = acetyl phosphate + ADP [RHEA:11352]
